Organism: Steccherinum ochraceum. Proteins placed by automatic annotation (unreviewed entries).

Sub-pathway: glycerone phosphate from glycerol (oxidative route)
Step 2 of 2: glycerone kinase (EC 2.7.1.29); triokinase (EC 2.7.1.28). Genes: DAK2 (EIP91_003205, A0A4R0RWZ5)
  dihydroxyacetone + ATP = dihydroxyacetone phosphate + ADP + H(+) [RHEA:15773]
  D-glyceraldehyde + ATP = D-glyceraldehyde 3-phosphate + ADP + H(+) [RHEA:13941]

Pathway: glycerol fermentation (polyol metabolism) in Steccherinum ochraceum.
